# Vesicle trafficking > vesicle target membrane fusion > SNARE membrane fusion complexes > non-SNARE-type phytolongin

Organism: Solanum tuberosum
Source: MapMan bin assignment (Mercator4 v7, UniTato)

Genes assigned to this bin (2):
- Soltu.DM.03G022340
- Soltu.DM.06G021360

Identifier: 22.8.1.6
Parent bin: Vesicle trafficking > vesicle target membrane fusion > SNARE membrane fusion complexes
